Glycerolipid metabolism in Loktanella pyoseonensis DSM 21424
Subsystem of EMBL GEMs Loktanella pyoseonensis DSM 21424, a genome-scale metabolic model of Loktanella pyoseonensis DSM 21424. It holds 3 reactions and 3 genes.
The model file names no subsystems; reactions are grouped by the subsystem or pathway that their identifiers have in BiGG, VMH, KEGG or MetaCyc, so a group may be only a fragment of its pathway.

reaction | equation | compartment | EC | gene rule | PMID
ALCD19y: Alcohol dehydrogenase  glycerol  NADP | D-Glyceraldehyde + H+ + NADPH -> Glycerol + NADP+ | cytosol | 1.1.1.72 | WP_090114951.1 | -
DHAK: Dihydroxyacetone kinase | ATP + Dihydroxyacetone -> ADP + Dihydroxyacetone phosphate + H+ | cytosol | 2.7.1.29 | WP_090114121.1 | -
GLYALDDr: D-Glyceraldehyde dehydrogenase | D-Glyceraldehyde + H2O + NAD+ -> (R)-Glycerate + 2 H+ + NADH | cytosol | 1.2.1.3 | WP_090113882.1 | -